A KEGG organism pathway
Organism: Citrobacter arsenatis (Prokaryotes > Bacteria > Enterobacteria > Citrobacter)
Derived from the reference map by orthology, which does not show that the pathway is active here.

Reactions
* L-Tryptophan => Indole. L-Tryptophan + H2O <=> Indole + Pyruvate + Ammonia (R00673, EC 4.1.99.1). Catalysed by tryptophanase: tnaA (E1B03_16555).
* 3-Hydroxyanthranilate => Cinnavalininate. 2 3-Hydroxyanthranilate + 4 Oxygen <=> Cinnavalininate + 2 Superoxide + 2 Hydrogen peroxide + 2 H+ (R02670, EC 1.11.1.21, 1.11.1.6). Catalysed by catalase: katE (E1B03_11850); catalase-peroxidase: katG (E1B03_02135).
* Indolepyruvate => Indole-3-acetaldehyde. Indolepyruvate <=> Indole-3-acetaldehyde + CO2 (R01974, EC 4.1.1.74). Catalysed by indolepyruvate decarboxylase: E1B03_18930.
* 2-Oxoadipate => Glutaryl-CoA. 2-Oxoadipate + CoA + NAD+ <=> Glutaryl-CoA + CO2 + NADH + H+ (R01933, EC 1.2.1.-). Catalysed by dihydrolipoyl dehydrogenase: lpdA (E1B03_05125); 2-oxoglutarate dehydrogenase E2 component (dihydrolipoamide succinyltransferase): odhB (E1B03_08715).
* Crotonoyl-CoA => (S)-3-Hydroxybutanoyl-CoA. (S)-3-Hydroxybutanoyl-CoA <=> Crotonoyl-CoA + H2O (R03026, EC 4.2.1.17). Catalysed by 3-hydroxyacyl-CoA dehydrogenase / enoyl-CoA hydratase / 3-hydroxybutyryl-CoA epimerase: fadJ (E1B03_18660); 3-hydroxyacyl-CoA dehydrogenase / enoyl-CoA hydratase / 3-hydroxybutyryl-CoA epimerase / enoyl-CoA isomerase: fadB (E1B03_01595).
* (S)-3-Hydroxybutanoyl-CoA => Acetoacetyl-CoA. (S)-3-Hydroxybutanoyl-CoA + NAD+ <=> Acetoacetyl-CoA + NADH + H+ (R01975, EC 1.1.1.35). Catalysed by 3-hydroxyacyl-CoA dehydrogenase / enoyl-CoA hydratase / 3-hydroxybutyryl-CoA epimerase: fadJ; 3-hydroxyacyl-CoA dehydrogenase / enoyl-CoA hydratase / 3-hydroxybutyryl-CoA epimerase / enoyl-CoA isomerase: fadB.
* Acetoacetyl-CoA => Acetyl-CoA. 2 Acetyl-CoA <=> CoA + Acetoacetyl-CoA (R00238, EC 2.3.1.9). Catalysed by acetyl-CoA C-acetyltransferase: E1B03_13345, E1B03_18115, E1B03_21580.

The pathway described above: Tryptophan metabolism - Citrobacter arsenatis
KEGG pathway cars00380
Class: Metabolism > Amino acid metabolism
